# Caprolactam degradation - Vibrio cholerae O1 O395
KEGG pathway vcr00930
Organism: Vibrio cholerae O1 O395 (Prokaryotes > Bacteria > other Gammaproteobacteria > Vibrio)
The steps and any description are KEGG's general ones. This genome's genes are matched to them by orthology.
Class: Metabolism > Xenobiotics biodegradation and metabolism

[Reactions]
  5-Carboxy-2-pentenoyl-CoA => (3S)-3-Hydroxyadipyl-CoA. 5-Carboxy-2-pentenoyl-CoA + H2O <=> (3S)-3-Hydroxyadipyl-CoA (R06942, EC 4.2.1.17). Catalysed by 3-hydroxyacyl-CoA dehydrogenase / enoyl-CoA hydratase / 3-hydroxybutyryl-CoA epimerase: yfcX (VC395_1061); 3-hydroxyacyl-CoA dehydrogenase / enoyl-CoA hydratase / 3-hydroxybutyryl-CoA epimerase / enoyl-CoA isomerase: fadB (VC395_0197).
  (3S)-3-Hydroxyadipyl-CoA => 3-Oxoadipyl-CoA. (3S)-3-Hydroxyadipyl-CoA + NAD+ <=> 3-Oxoadipyl-CoA + NADH + H+ (R06941, EC 1.1.1.35). Catalysed by 3-hydroxyacyl-CoA dehydrogenase / enoyl-CoA hydratase / 3-hydroxybutyryl-CoA epimerase: yfcX; 3-hydroxyacyl-CoA dehydrogenase / enoyl-CoA hydratase / 3-hydroxybutyryl-CoA epimerase / enoyl-CoA isomerase: fadB.
